Organism: Albidovulum denitrificans. Proteins placed by automatic annotation (unreviewed entries).

Other members. Genes: LX70_02825 (A0A2S8S560)

Pathway: L-phenylalanine degradation (amino-acid degradation) in Albidovulum denitrificans.
